Histidine Biosynthesis (SMP0394120)

Organism: Porphyromonas uenonis 60-3
Category: Metabolite Pathway / Metabolic
Propagated by homology from SMP0000830

Summary:
Histidine biosynthesis starts with a product of PRPP biosynthesis pathway, phosphoribosyl pyrophosphate which interacts with a hydrogen ion through an ATP phosphoribosyltransferase resulting in an pyrophosphate and a phosphoribosyl-ATP. The phosphoribosyl-ATP interacts with water through a phosphoribosyl-AMP cyclohydrolase / phosphoribosyl-ATP pyrophosphatase resulting in the release of pyrophosphate, hydrogen ion and a phosphoribosyl-AMP. The same enzyme proceeds to interact with phosphoribosyl-AMP and water resulting in a 1-(5'-Phosphoribosyl)-5-amino-4-imidazolecarboxamide. The product is then isomerized by a N-(5'-phospho-L-ribosyl-formimino)-5-amino-1-(5'-phosphoribosyl)-4-imidazolecarboxamide isomerase resulting in a PhosphoribosylformiminoAICAR-phosphate, which reacts with L-glutamine through an imidazole glycerol phosphate synthase resulting in a L-glutamic acid, hydrogen ion, 5-aminoimidazole-4-carboxamide and a D-erythro-imidazole-glycerol-phosphate. D-erythro-imidazole-glycerol-phosphate reacts with a imidazoleglycerol-phosphate dehydratase / histidinol-phosphatase, dehydrating the compound and resulting in a imidazole acetol-phosphate. Next, imidazole acetol-phosphate reacts with L-glutamic acid through a histidinol-phosphate aminotransferase, releasing oxoglutaric acid and L-histidinol-phosphate. The latter compound interacts with water and a imidazoleglycerol-phosphate dehydratase / histidinol-phosphatase resulting in L-histidinol and phosphate. L-histidinol interacts with a NAD-driven histidinol dehydrogenase resulting in a Histidinal. Histidinal in turn reacts with water in a NAD driven histidinal dehydrogenase resulting in L-Histidine. L-Histidine then represses ATP phosphoribosyltransferase, regulation its own biosynthesis.

Proteins:
Bifunctional purine biosynthesis protein PURH; GMP synthase [glutamine-hydrolyzing]; Dihydroorotate dehydrogenase

Genes in the diagram:
PORUE0001_1635, PORUE0001_1745, purH, guaA, pyrD, PORUE0001_1727, PORUE0001_1176, PORUE0001_0194

Compounds and other labels in the diagram:
1-(5'-Phosphoribosyl)-5-amino-4-imidazolecarboxamide; 5-Aminoimidazole-4-carboxamide; D-Erythro-imidazole-glycerol-phosphate; Histidinal; Hydrogen Ion; Imidazole acetol-phosphate; L-Glutamic acid; L-Glutamine; L-Histidine; L-Histidinol; L-histidinol-phosphate; NAD; NADH; NAD  H+; Oxoglutaric acid; Phosphate; Phosphoribosyl-AMP; Phosphoribosyl-ATP; PhosphoribosylformiminoAICAR-phosphate; Phosphoribosyl pyrophosphate; Protein; Pyrophosphate; Water